Organism: Burkholderia mayonis. Proteins placed by automatic annotation (unreviewed entries).

Member: UDP-glucose 4-epimerase (EC 5.1.3.2). Genes: WS70_13570 (A0A1B4FG91)
  UDP-alpha-D-glucose = UDP-alpha-D-galactose [RHEA:22168]

Pathway: galactose metabolism (carbohydrate metabolism) in Burkholderia mayonis.
